# Thiamine metabolism - Natronorubrum bangense
KEGG pathway nbg00730
Organism: Natronorubrum bangense (Prokaryotes > Archaea > Methanobacteriota > Natronorubrum)
The steps and any description are KEGG's general ones. This genome's genes are matched to them by orthology.
Class: Metabolism > Metabolism of cofactors and vitamins

Thiamine biosynthesis, archaea, AIR (+ NAD+) => TMP/TPP (module M00896, complete in this genome):
(1) Glycine + NAD+ => ADP-5-ethyl-4-methylthiazole-2-carboxylate. NAD+ + Glycine + Hydrogen sulfide <=> Nicotinamide + ADP-5-ethyl-4-methylthiazole-2-carboxylate + 3 H2O (R12026, EC 2.4.2.59). Catalysed by sulfide-dependent adenosine diphosphate thiazole synthase: DV706_12525.
(2) ADP-5-ethyl-4-methylthiazole-2-carboxylate => 2-(2-Carboxy-4-methylthiazol-5-yl)ethyl phosphate. Reaction R10711. No gene is listed for this step.
(3) New starting compound: Aminoimidazole ribotide => 4-Amino-2-methyl-5-(phosphooxymethyl)pyrimidine. Aminoimidazole ribotide + S-Adenosyl-L-methionine <=> 4-Amino-2-methyl-5-(phosphooxymethyl)pyrimidine + 5'-Deoxyadenosine + L-Methionine + Formate + CO (R03472, EC 4.1.99.17). Catalysed by phosphomethylpyrimidine synthase: DV706_16100, DV706_01170.
(4) 4-Amino-2-methyl-5-(phosphooxymethyl)pyrimidine => 4-Amino-5-hydroxymethyl-2-methylpyrimidine diphosphate. ATP + 4-Amino-2-methyl-5-(phosphooxymethyl)pyrimidine <=> ADP + 4-Amino-5-hydroxymethyl-2-methylpyrimidine diphosphate (R04509, EC 2.7.4.7). Catalysed by hydroxymethylpyrimidine kinase / phosphomethylpyrimidine kinase / thiamine-phosphate diphosphorylase: thiD (DV706_09585).
(5) 4-Amino-5-hydroxymethyl-2-methylpyrimidine diphosphate + 2-(2-Carboxy-4-methylthiazol-5-yl)ethyl phosphate => Thiamin monophosphate. 4-Amino-5-hydroxymethyl-2-methylpyrimidine diphosphate + 2-(2-Carboxy-4-methylthiazol-5-yl)ethyl phosphate <=> Thiamin monophosphate + Diphosphate + CO2 (R10712, EC 2.5.1.3). Catalysed by thiamine-phosphate pyrophosphorylase: thiE (DV706_04770); hydroxymethylpyrimidine kinase / phosphomethylpyrimidine kinase / thiamine-phosphate diphosphorylase: thiD.
(6) Thiamin monophosphate => Thiamin diphosphate. ATP + Thiamin monophosphate <=> ADP + Thiamin diphosphate (R00617, EC 2.7.4.16). Catalysed by thiamine-monophosphate kinase: thiL (DV706_05015).

Thiamine salvage pathway, HMP/HET => TMP (module M00899, complete in this genome):
(1) 5-(2-Hydroxyethyl)-4-methylthiazole => 4-Methyl-5-(2-phosphooxyethyl)thiazole. ATP + 5-(2-Hydroxyethyl)-4-methylthiazole <=> ADP + 4-Methyl-5-(2-phosphooxyethyl)thiazole (R04448, EC 2.7.1.50). Catalysed by hydroxyethylthiazole kinase: DV706_04775.
(2) New starting compound: 4-Amino-5-hydroxymethyl-2-methylpyrimidine => 4-Amino-2-methyl-5-(phosphooxymethyl)pyrimidine. ATP + 4-Amino-5-hydroxymethyl-2-methylpyrimidine <=> ADP + 4-Amino-2-methyl-5-(phosphooxymethyl)pyrimidine (R03471, EC 2.7.1.49). Catalysed by hydroxymethylpyrimidine kinase / phosphomethylpyrimidine kinase / thiamine-phosphate diphosphorylase: thiD.
(3) 4-Amino-2-methyl-5-(phosphooxymethyl)pyrimidine => 4-Amino-5-hydroxymethyl-2-methylpyrimidine diphosphate. Reaction R04509 (thiD), as in step 4 of module M00896.
(4) 4-Amino-5-hydroxymethyl-2-methylpyrimidine diphosphate + 4-Methyl-5-(2-phosphooxyethyl)thiazole => Thiamin monophosphate. 4-Amino-5-hydroxymethyl-2-methylpyrimidine diphosphate + 4-Methyl-5-(2-phosphooxyethyl)thiazole <=> Diphosphate + Thiamin monophosphate (R03223, EC 2.5.1.3). Catalysed by thiamine-phosphate pyrophosphorylase: thiE; hydroxymethylpyrimidine kinase / phosphomethylpyrimidine kinase / thiamine-phosphate diphosphorylase: thiD.

Further reactions:
Adenylyl-[sulfur-carrier protein] => Thiocarboxy-[sulfur-carrier protein]. [Enzyme]-S-sulfanylcysteine + Adenylyl-[sulfur-carrier protein] + Reduced acceptor <=> AMP + Thiocarboxy-[sulfur-carrier protein] + [Enzyme]-cysteine + Acceptor (R07461, EC 2.8.1.4). Catalysed by tRNA uracil 4-sulfurtransferase: DV706_13410.
Thiamin diphosphate => Thiamin monophosphate. Thiamin diphosphate + H2O <=> Thiamin monophosphate + Orthophosphate (R00615, EC 3.6.1.15). Catalysed by nucleoside-triphosphatase: DV706_10210.
Thiamin diphosphate => Thiamin triphosphate. Thiamin diphosphate + ADP <=> Thiamin triphosphate + AMP (R11319, EC 2.7.4.3). Catalysed by adenylate kinase: DV706_16720, DV706_00550.
Thiamine => 4-Amino-5-hydroxymethyl-2-methylpyrimidine + 5-(2-Hydroxyethyl)-4-methylthiazole. Thiamine + H2O <=> 4-Amino-5-hydroxymethyl-2-methylpyrimidine + 5-(2-Hydroxyethyl)-4-methylthiazole + H+ (R02133, EC 3.5.99.2). Catalysed by thiaminase (transcriptional activator TenA): tenA (DV706_10485).
4-Amino-5-aminomethyl-2-methylpyrimidine => 4-Amino-5-hydroxymethyl-2-methylpyrimidine. 4-Amino-5-aminomethyl-2-methylpyrimidine + H2O <=> 4-Amino-5-hydroxymethyl-2-methylpyrimidine + Ammonia (R09993, EC 3.5.99.2). Catalysed by thiaminase (transcriptional activator TenA): tenA.
[Enzyme]-cysteine + L-Cysteine => [Enzyme]-S-sulfanylcysteine. [Enzyme]-cysteine + L-Cysteine <=> [Enzyme]-S-sulfanylcysteine + L-Alanine (R07460, EC 2.8.1.7). Catalysed by cysteine desulfurase: DV706_13290.

Modules complete in this genome:
Thiamine biosynthesis, archaea, AIR (+ NAD+) => TMP/TPP (M00896)
Thiamine salvage pathway, HMP/HET => TMP (M00899)
